Organism: Trinickia symbiotica. Proteins placed by automatic annotation (unreviewed entries).

Member: acyl phosphate:glycerol-3-phosphate acyltransferase (EC 2.3.1.275). Genes: plsY (C0Z20_25445, A0A2N7WTK6)
  an acyl phosphate + sn-glycerol 3-phosphate = a 1-acyl-sn-glycero-3-phosphate + phosphate [RHEA:34075]
Member: phosphate acyltransferase (EC 2.3.1.274). Genes: plsX (C0Z20_17335, A0A2N7X1N3)
  a fatty acyl-[ACP] + phosphate = an acyl phosphate + holo-[ACP] [RHEA:42292]

Pathway: phospholipid metabolism (lipid metabolism) in Trinickia symbiotica.
